Organism: Danio rerio

Inferred computationally, by protein orthology, from the curated human pathway; names of forms and residue numbers follow that pathway's proteins.

Steps, following the curated links (steps without a link are placed after those that make their inputs):

Reaction 1: (WASPs, WAVE):G-actin:ARP2/3 binds F-actin
Inputs: WAVE2, WASP, N-WASP:ARP2/3 complex:G-actin + F-actin
Outputs: Mother filament:branching complex
Location: cytosol
Where:
  WAVE2, WASP, N-WASP:ARP2/3 complex:G-actin = complex of G-actin, ARP2/3 complex (ATP bound), WAVE2, WASP, N-WASP
  G-actin = complex of Homologues of ACTB, ATP
  Homologues of ACTB = any of ACTB (actb2), ACTB (actb1)
  ARP2/3 complex (ATP bound) = complex of ACTR3:ATP, ACTR2:ATP, ARPC3, arpc5b, ARPC1B, ARPC1A, ARPC2, ARPC4 (arpc4l)
  ACTR3:ATP = complex of ACTR3, ATP
  ACTR2:ATP = complex of Homologues of ACTR2, ATP
  Homologues of ACTR2 = any of ACTR2 (actr2b), ACTR2 (actr2a)
  WAVE2, WASP, N-WASP = any of CDC42:GTP:p-Y-WASP/p-Y-WASL:WIP:SH3 proteins, p-Y,S,T-WRC:IRSp53/58:RAC1:GTP:PIP3, p-Y-WRC:IRSp53/58:RAC1:GTP:PIP3
  CDC42:GTP:p-Y-WASP/p-Y-WASL:WIP:SH3 proteins = complex of PIP2, phospho-wasla, WIPF1, SH3 domain proteins, CDC42:GTP
  PIP2 = 1-phosphatidyl-1D-myo-inositol 4,5-bisphosphate(5-)
  phospho-wasla: with O4'-phospho-L-tyrosine at 256
  SH3 domain proteins = any of Homologues of GRB2-1, nck1b
  Homologues of GRB2-1 = any of grb2a, grb2b
  CDC42:GTP = complex of CDC42, GTP
  p-Y,S,T-WRC:IRSp53/58:RAC1:GTP:PIP3 = complex of Ghost homologue of BAIAP2, RAC1:GTP, PIP3, p-Y,S,T-WRC
  RAC1:GTP = complex of rac1a, GTP
  PIP3 = 1-phosphatidyl-1D-myo-inositol 3,4,5-trisphosphate(7-)
  p-Y,S,T-WRC = complex of p-Y,S,T-WAVE, BRK1, NCKAP1, p-ABI, CYFIP1,CYFIP2, nckap1l
  p-Y,S,T-WAVE = any of phospho-wasf2 {O-phospho-L-serine at 343, O-phospho-L-threonine at 346, O4'-phospho-L-tyrosine at 150}, phospho-wasf3b {O4'-phospho-L-tyrosine at 151, O-phospho-L-serine, O-phospho-L-threonine}
  p-ABI = any of phospho-abi1b, phospho-abi2b
  phospho-abi1b: with O-phospho-L-serine at 183, O-phospho-L-serine at 216, O-phospho-L-serine at 225, O-phospho-L-serine at 392, O-phospho-L-serine at 410
  phospho-abi2b: with O-phospho-L-serine at 183, O-phospho-L-serine at 216, O-phospho-L-serine at 227, O-phospho-L-serine at 416
  CYFIP1,CYFIP2 = any of CYFIP1, CYFIP2
  p-Y-WRC:IRSp53/58:RAC1:GTP:PIP3 = complex of Ghost homologue of BAIAP2, RAC1:GTP, PIP3, p-Y-WRC
  p-Y-WRC = complex of ABI, BRK1, NCKAP1, p-Y-WAVE, CYFIP1,CYFIP2, nckap1l
  ABI = any of abi1b, abi2b
  p-Y-WAVE = any of phospho-wasf2 {O4'-phospho-L-tyrosine at 150}, phospho-wasf3b {O4'-phospho-L-tyrosine at 151}
  Mother filament:branching complex = complex of WAVE2, WASP, N-WASP:ARP2/3 complex:G-actin, F-actin
PMID: 11231582, 12743368, 21093244, 15040784, 17477841, 10801131, 18391171, 16262445, 9600938, 11741539, 10878802
Followed by: step 2

Reaction 2: Detachment of WASP/WAVE
Inputs: Mother filament:branching complex
Outputs: Mother filament:ARP2/3:actin:ADP + WAVE2, WASP, N-WASP
Location: cytosol
Where:
  Mother filament:ARP2/3:actin:ADP = complex of ARP2/3 complex (ATP bound), Actin:ADP, F-actin
  Actin:ADP = complex of Homologues of ACTB, ADP
PMID: 12743368, 16880808
Followed by: step 3

Reaction 3: Branching and elongation of mother and daughter filaments
Inputs: Mother filament:ARP2/3:actin:ADP + 3 G-actin
Outputs: Mother filament:branching complex:daughter filament
Location: cytosol
Where:
  Mother filament:branching complex:daughter filament = complex of ARP2/3 complex (ATP bound), 2 F-actin
PMID: 15040784, 18391171
Leads on, in another pathway, to: Extension of pseudopodia by myosin-X in a PI3K dependent manner

Reaction 4: ABL phosphorylates WAVEs
Inputs: WRC:IRSp53/58:RAC1:GTP:PIP3 [plasma membrane] + 3 ATP [cytosol]
Outputs: p-Y-WRC:IRSp53/58:RAC1:GTP:PIP3 [plasma membrane] + 3 ADP [cytosol]
Enzyme or catalyst: F8W2F9 [cytosol], protein tyrosine kinase activity (EC 2.7.10.2)
Where:
  WRC:IRSp53/58:RAC1:GTP:PIP3 = complex of Ghost homologue of BAIAP2, RAC1:GTP, PIP3, WAVE Regulatory Complex
  WAVE Regulatory Complex = complex of ABI, BRK1, WAVEs, NCKAP1, CYFIP1,CYFIP2, nckap1l
  WAVEs = any of WASF2, wasf3b
PMID: 15657136, 21107423
Followed by: step 5

Reaction 5: p-ERK phosphorylates WAVEs and ABI
Inputs: p-Y-WRC:IRSp53/58:RAC1:GTP:PIP3 [plasma membrane] + 8 ATP [cytosol]
Outputs: p-Y,S,T-WRC:IRSp53/58:RAC1:GTP:PIP3 [cytosol] + 8 ADP [cytosol]
Enzyme or catalyst: p-ERK dimer [cytosol], protein serine/threonine kinase activity (EC 2.7.11.-)
Where:
  p-ERK dimer = any of p-T202, Y204 MAPK3 dimer, p-T185,Y187 MAPK1 dimer
  p-T202, Y204 MAPK3 dimer = complex of 2 p-T202,Y204-MAPK3 (mapk3)
  p-T202,Y204-MAPK3 (mapk3): with O-phospho-L-threonine at 202, O4'-phospho-L-tyrosine at 204
  p-T185,Y187 MAPK1 dimer = complex of 2 p-T185,Y187-MAPK1 (mapk1)
  p-T185,Y187-MAPK1 (mapk1): with O-phospho-L-threonine at 185, O4'-phospho-L-tyrosine at 187
PMID: 17202194, 15657136, 21107423, 21419341

Reaction 6: WIP binds WASP,N-WASP, activating them
Inputs: WIPF1 [cytosol] + SH3 domain proteins [cytosol] + CDC42:GTP:WASP/N-WASP [plasma membrane]
Outputs: CDC42:GTP:WASP/N-WASP:WIP:SH3 proteins [plasma membrane]
Where:
  CDC42:GTP:WASP/N-WASP = complex of PIP2, CDC42:GTP, wasla
  CDC42:GTP:WASP/N-WASP:WIP:SH3 proteins = complex of PIP2, WIPF1, SH3 domain proteins, CDC42:GTP, wasla
PMID: 11553796, 10781580, 10878810, 12213210, 11340081, 11829459, 11157975

Genes (30): A0A8M1QUR0, A3QJU6, F8W2F9, abi1b, abi2b, actb1, actb2, actr2a, actr2b, actr3, arpc1a, arpc1b, arpc2, arpc3, arpc4l, arpc5b, brk1, cyfip1, cyfip2, grb2a, grb2b, mapk1, mapk3, nck1b, nckap1, nckap1l, rac1a, wasf2, wasf3b, wasla

These steps make up the pathway: RHO GTPases Activate WASPs and WAVEs
Reactome R-DRE-5663213

Parent pathway: RHO GTPase Effectors

PMID: 24969695